Organism: Chara braunii
Source: MapMan bin assignment (PLAZA 5.0)

Genes assigned to this bin (2):
- CBR_g4211
- CBR_g5669

MapMan bin: Coenzyme metabolism > prenylquinone biosynthesis > ubiquinone biosynthesis > 4-hydroxybenzoate:polyprenyl diphosphate transferase (COQ2)
Identifier: 7.8.3.1
Parent bin: Coenzyme metabolism > prenylquinone biosynthesis > ubiquinone biosynthesis
